One subsystem of EMBL GEMs Pseudovibrio hongkongensis UST20140214 015B, a genome-scale metabolic model of Pseudovibrio hongkongensis UST20140214 015B: 97 reactions and 85 genes.
The model file names no subsystems; reactions are grouped by the subsystem or pathway that their identifiers have in BiGG, VMH, KEGG or MetaCyc, so a group may be only a fragment of its pathway.

reaction | equation | compartment | EC | gene rule | PMID
2-dehydro-D-gluconate reductase (NADH) | H+ + NADH + 2-Dehydro-D-gluconate -> D-Gluconate + NAD+ | cytosol | - | WP_068319057.1 | -
Gluconokinase | ATP + D-Gluconate -> 6-Phospho-D-gluconate + ADP + H+ | cytosol | 2.7.1.12 | - | -
2-dehydro-D-gluconate reductase (NADPH) | H+ + NADPH + 2-Dehydro-D-gluconate -> D-Gluconate + NADP+ | cytosol | 1.1.1.215 | WP_068319057.1 | -
2hh24dd hydratase | H2O + 2-Hydroxyhepta-2-4-dienedioate -> 2,4-Dihydroxyhept-2-enedioate | cytosol | - | - | -
2,4-dihydroxyhept-2-ene-1,7-dioic acid aldolase | 2,4-Dihydroxyhept-2-enedioate -> Pyruvate + Succinic semialdehyde | cytosol | 4.1.2.52 | WP_068313699.1 | -
2-dehydro-3-deoxy-6-phosphogalactonate aldolase | 2-Dehydro-3-deoxy-D-galactonate 6-phosphate <-> Glyceraldehyde 3-phosphate + Pyruvate | cytosol | 4.1.2.55 | WP_068311568.1 | -
Arabinose-5-phosphate isomerase | D-Ribulose 5-phosphate <-> D-Arabinose 5-phosphate | cytosol | 5.3.1.13 | WP_068313300.1 | -
N-acetylmuramate 6-phosphate hydrolase | N-acetylmuramate 6-phosphate + H2O -> N-Acetyl-D-glucosamine 6-phosphate + D-Lactate | cytosol | 4.2.1.126 | - | -
N-acetylglucosamine-6-phosphate deacetylase | N-Acetyl-D-glucosamine 6-phosphate + H2O -> Acetate + D-Glucosamine 6-phosphate | cytosol | 3.5.1.25 | WP_068315114.1 | -
N-acetylmannosamine 6-phosphate epimerase | N-Acetyl-D-mannosamine 6-phosphate <-> N-Acetyl-D-glucosamine 6-phosphate | cytosol | 5.1.3.9 | WP_068311467.1 | -
N-Acetylneuraminate lyase | N-Acetylneuraminate -> N-Acetyl-D-mannosamine + Pyruvate | cytosol | 4.1.3.3 | WP_068311473.1 | -
N-acetyl-D-mannosamine kinase | N-Acetyl-D-mannosamine + ATP -> N-Acetyl-D-mannosamine 6-phosphate + ADP + H+ | cytosol | 2.7.1.60 | WP_068311465.1 | -
Adenosine hydrolase | Adenosine + H2O -> Adenine + D-Ribose | cytosol | 3.2.2.8 | WP_082733893.1 | -
Ribokinase | ATP + D-Ribose -> ADP + H+ + Alpha-D-Ribose 5-phosphate | cytosol | 2.7.1.15 | WP_068311745.1 | -
Phosphopentomutase | Alpha-D-Ribose 1-phosphate <-> Alpha-D-Ribose 5-phosphate | cytosol | 5.4.2, 5.4.2.2, 5.4.2.7 | WP_068311734.1 | -
Alcohol dehydrogenase (glycerol) | D-Glyceraldehyde + H+ + NADH <-> Glycerol + NAD+ | cytosol | 1.1.1.72 | WP_068312473.1 or WP_082733664.1 | -
Glycerol kinase | ATP + Glycerol -> ADP + Glycerol 3-phosphate + H+ | cytosol | 2.7.1.30 | WP_068313566.1 | -
Glycerol-3-phosphate dehydrogenase (NADP) | Glycerol 3-phosphate + NADP+ <-> Dihydroxyacetone phosphate + H+ + NADPH | cytosol | 1.1.1.94 | WP_068313068.1 | -
Alcohol dehydrogenase (butanol) | NAD+ + Butanol <-> Butanal + H+ + NADH | cytosol | 1.1.1, 1.1.1.- | WP_068312473.1 or WP_068315405.1 | -
Allantoate amidohydrolase | Allantoate + 2 H+ + 2 H2O -> CO2 + 2 Ammonium + (-)-Ureidoglycolate | cytosol | 3.5.3.9 | WP_068312615.1 | -
Ureidoglycolate dehydrogenase | NAD+ + (-)-Ureidoglycolate -> H+ + NADH + Oxalureate | cytosol | 1.1.1.350 | WP_068319077.1 | -
Altronate hydrolase | D-Altronate -> 2-Dehydro-3-deoxy-D-gluconate + H2O | cytosol | 4.2.1.7 | WP_068318727.1 | -
2-dehydro-3-deoxygluconokinase | 2-Dehydro-3-deoxy-D-gluconate + ATP -> 2-Dehydro-3-deoxy-D-gluconate 6-phosphate + ADP + H+ | cytosol | 2.7.1.45 | WP_068312856.1 or WP_082733777.1 | -
L-fucose isomerase | D Arabinose <-> D-Ribulose | cytosol | 5.3.1.3 | WP_068311303.1 | -
3,5-cyclic-nucleotide phosphodiesterase | H2O + Cyclic diguanosine monophosphate -> H+ + 5-Phosphoguanylyl(3->5)guanosine | cytosol | - | WP_068311234.1 or WP_068311439.1 or WP_068311912.1 or WP_068312136.1 or WP_082733821.1 | -
Cytidine hydrolase | Cytidine + H2O -> Cytosine + D-Ribose | cytosol | 3.2.2.8 | WP_068315553.1 or WP_082733893.1 | -
Deoxyribokinase | ATP + Deoxyribose -> 2-Deoxy-D-ribose 5-phosphate + ADP + H+ | cytosol | 2.7.1.15 | WP_068311745.1 | -
Deoxyribose-phosphate aldolase | 2-Deoxy-D-ribose 5-phosphate -> Acetaldehyde + Glyceraldehyde 3-phosphate | cytosol | 4.1.2.4 | WP_068311730.1 | -
Aldehyde dehydrogenase (acetaldehyde, NAD) | Acetaldehyde + H2O + NAD+ -> Acetate + 2 H+ + NADH | cytosol | 1.2.1.5 | WP_068311026.1 or WP_068311177.1 or WP_082733812.1 | -
Phosphopentomutase 2 (deoxyribose) | 2-Deoxy-D-ribose 1-phosphate <-> 2-Deoxy-D-ribose 5-phosphate | cytosol | 5.4.2.7 | WP_068311734.1 | -
D(-)-tartrate dehydratase | D-tartrate -> H2O + Oxaloacetate | cytosol | 4.2.1.81 | WP_068316858.1 | -
Formyl-CoA Transferase | Formyl-CoA + Oxalate <-> Formate + Oxalyl-CoA | cytosol | 2.8.3.16 | WP_068317088.1 | -
Glycerol-2-phosphate phosphatase | Glycerol 2-phosphate + H2O -> Glycerol + Phosphate | cytosol | 3.1.3.19 | WP_068313410.1 | -
L-galactonate oxidoreductase | L-Galactonate + NAD+ -> H+ + NADH + D-Tagaturonate | cytosol | 1.1.1. | WP_068319079.1 | -
Glucuronate isomerase (D-galacturonate) | D-Galacturonate <-> D-Tagaturonate | cytosol | 5.3.1.12 | WP_068315481.1 | -
Tagaturonate reductase | D-Altronate + NAD+ <-> H+ + NADH + D-Tagaturonate | cytosol | 1.1.1.58 | WP_068318728.1 | -
Galactonate dehydratase | D-Galactonate -> 2-Dehydro-3-deoxy-D-galactonate + H2O | cytosol | 4.2.1.6 | WP_068311193.1 or WP_068311568.1 | -
2-dehydro-3-deoxygalactonokinase | 2-Dehydro-3-deoxy-D-galactonate + ATP -> 2-Dehydro-3-deoxy-D-galactonate 6-phosphate + ADP + H+ | cytosol | 2.7.1.58 | WP_068311570.1 or WP_082733699.1 | -
A-galactosidase (melibiose) | H2O + Melibiose -> D-Galactose + D-Glucose | cytosol | 3.2.1.22 | WP_068315475.1 | -
Galactokinase | ATP + D-Galactose <-> ADP + Alpha-D-Galactose 1-phosphate + H+ | cytosol | 2.7.1.6 | - | -
UDPglucose--hexose-1-phosphate uridylyltransferase | Alpha-D-Galactose 1-phosphate + UDPglucose <-> D-Glucose 1-phosphate + UDPgalactose | cytosol | 2.7.7.12 | - | -
UDPglucose 4-epimerase | UDPglucose <-> UDPgalactose | cytosol | 5.1.3.2 | WP_068318700.1 | -
Glucarate dehydratase | D-Glucarate -> 5-Dehydro-4-deoxy-D-glucarate + H2O | cytosol | 4.2.1.40 | - | -
5-dehydro-4-deoxyglucarate aldolase | 5-Dehydro-4-deoxy-D-glucarate -> 2-Hydroxy-3-oxopropanoate + Pyruvate | cytosol | 4.1.2.20 | WP_068313699.1 | -
Hydroxypyruvate isomerase | Hydroxypyruvate <-> 2-Hydroxy-3-oxopropanoate | cytosol | 5.3.1.22 | - | -
Tartronate semialdehyde reductase | 2-Hydroxy-3-oxopropanoate + H+ + NADH <-> (R)-Glycerate + NAD+ | cytosol | 1.1.1.60 | WP_068314387.1 or WP_068316920.1 or WP_068319066.1 | -
Glucuronate isomerase (D-glucuronate) | D-Glucuronate <-> D-Fructuronate | cytosol | 5.3.1.12 | WP_068315481.1 | -
Mannonate oxidoreductase | D-Mannonate + NAD+ <-> D-Fructuronate + H+ + NADH | cytosol | 1.1.1.57 | WP_068315478.1 | -
Hydroxypyruvate reductase (NADH) | H+ + Hydroxypyruvate + NADH -> (R)-Glycerate + NAD+ | cytosol | 1.1.1.81 | WP_068310884.1 or WP_068311788.1 or WP_068313490.1 or WP_068319057.1 | -
Hydroxypyruvate reductase (NADPH) | H+ + Hydroxypyruvate + NADPH -> (R)-Glycerate + NADP+ | cytosol | 1.1.1.81 | WP_068311788.1 or WP_068319057.1 | -
Ketoinositol reductase | Myo-Inositol + NADP+ <-> H+ + NADPH + 2-Inosose | cytosol | - | WP_068310384.1 | -
Lactaldehyde dehydrogenase | H2O + L-Lactaldehyde + NAD+ -> 2 H+ + L-Lactate + NADH | cytosol | 1.2.1.22 | WP_068315443.1 | -
Lacaldehyde reductase (S-propane-1,2-diol forming) | H+ + L-Lactaldehyde + NADH <-> (S)-Propane-1,2-diol + NAD+ | cytosol | 1.1.1.77 | - | -
2-methylcitrate dehydratase | 2-Methylcitrate -> Cis-2-Methylaconitate + H2O | cytosol | 4.2.1.79 | - | -
2-methylisocitrate dehydratase | Cis-2-Methylaconitate + H2O <-> Methylisocitrate | cytosol | 4.2.1.99 | WP_068312247.1 | -
Maltodextrin glucosidase (maltoheptaose) | H2O + Maltoheptaose -> D-Glucose + Maltohexaose | cytosol | 3.2.1.20 | WP_068311918.1 or WP_068315475.1 | -
Maltodextrin glucosidase (maltohexaose) | H2O + Maltohexaose -> D-Glucose + Maltopentaose | cytosol | 3.2.1.20 | WP_068311918.1 or WP_068315475.1 | -
Maltodextrin glucosidase (maltopentaose) | H2O + Maltopentaose -> D-Glucose + Maltotetraose | cytosol | 3.2.1.74 | WP_068311918.1 or WP_068315475.1 | -
Maltodextrin glucosidase (maltotetraose) | H2O + Maltotetraose -> D-Glucose + Maltotriose | cytosol | - | WP_068311918.1 or WP_068315475.1 | -
Maltodextrin glucosidase (maltotriose) | H2O + Maltotriose -> D-Glucose + Maltose | cytosol | 3.2.1.20 | WP_068311918.1 or WP_068315475.1 | -
Maltose trehalose isomerase | Trehalose <-> Maltose | cytosol | 5.4.99.16 | - | -
Methylmalonyl-CoA mutase | Succinyl-CoA -> (S)-Methylmalonyl-CoA | cytosol | - | WP_068310626.1 | -
Methylmalonyl-CoA decarboxylase | H+ + (S)-Methylmalonyl-CoA -> CO2 + Propanoyl-CoA | cytosol | 4.1.1.9 | - | -
Phosphate acetyltransferase | Phosphate + Propanoyl-CoA -> CoA + Propanoyl phosphate | cytosol | 2.3.1.8 | - | -
Propionate kinase | ADP + Propanoyl phosphate <-> ATP + Propionate (n-C3:0) | cytosol | 2.7.2.15 | WP_068311821.1 | -
Acetate-CoA ligase (ADP-forming) | ATP + CoA + Propionate (n-C3:0) -> ADP + Phosphate + Propanoyl-CoA | cytosol | 6.2.1.13 | WP_068310805.1 | -
Methylmalonyl-CoA epimerase | (R)-Methylmalonyl-CoA <-> (S)-Methylmalonyl-CoA | cytosol | 5.1.99.1 | WP_068316316.1 | -
Methylmalonyl-CoA mutase | Succinyl-CoA -> (R)-Methylmalonyl-CoA | cytosol | 5.4.99.2 | WP_068310626.1 or (WP_068317277.1 and WP_068317283.1) | -
D-mannonate hydrolyase | D-Mannonate -> 2-Dehydro-3-deoxy-D-gluconate + H2O | cytosol | 4.2.1.8 | WP_068315464.1 | -
2-Oxobutanoate formate lyase | 2-Oxobutanoate + CoA -> Formate + Propanoyl-CoA | cytosol | 2.3.1.54 | WP_082733967.1 or (WP_068317586.1 and WP_082733967.1) | -
3-oxoacid CoA-transferase (Succinyl-CoA: 3-methylbutanoate) | Succinyl-CoA + 3-Methylbutanoic acid <-> Succinate + Isovaleryl-CoA | cytosol | - | - | -
4-methyl-2-oxopentaoate dehydrogenase (ferredoxin) | 4-Methyl-2-oxopentanoate + CoA + Ferredoxin (oxidized form 4:2) <-> CO2 + H+ + Isovaleryl-CoA + Ferredoxin (reduced form 4:2) | cytosol | - | - | -
3-methyl-2-oxopentanoate dehydrogenase (ferredoxin) | (S)-3-Methyl-2-oxopentanoate + CoA + Ferredoxin (oxidized form 4:2) <-> CO2 + H+ + 2-Methylbutanoyl-CoA + Ferredoxin (reduced form 4:2) | cytosol | - | - | -
2-oxopent-4-enoate hydratase | H2O + 2-Oxopent-4-enoate -> 4-Hydroxy-2-oxopentanoate | cytosol | 4.2.1.80 | WP_068318209.1 | -
Phenylacetate-CoA ligase | ATP + CoA + Phenylacetic acid -> AMP + Phenylacetyl-CoA + Diphosphate | cytosol | 6.2.1.30 | WP_068312989.1 or WP_068313279.1 | -
Ring 1,2-phenylacetyl-CoA epoxidase (NADPH) | H+ + NADPH + O2 + Phenylacetyl-CoA -> H2O + NADP+ + Ring 1,2-epoxyphenylacetyl-CoA | cytosol | - | - | -
Ring 1,2-epoxyphenylacetyl-CoA isomerase (oxepin-CoA forming) | Ring 1,2-epoxyphenylacetyl-CoA <-> 2-oxepin-2(3H)-ylideneacetyl-CoA | cytosol | - | WP_068312997.1 | -
Oxepin-CoA hydrolase/ 3-oxo-5,6-dehydrosuberyl-CoA semialdehyde dehydrogenase (NADP+) | 2-oxepin-2(3H)-ylideneacetyl-CoA + 2 H2O + NADP+ -> 3-oxo-5,6-dehydrosuberyl-CoA + 2 H+ + NADPH | cytosol | - | WP_068313010.1 | -
3-oxo-5,6-dehydrosuberyl-CoA thiolase | 3-oxo-5,6-dehydrosuberyl-CoA + CoA -> 2,3-dehydroadipyl-CoA + Acetyl-CoA | cytosol | 2.3.1.223 | WP_068312971.1 and WP_068312997.1 | -
2,3-dehydroadipyl-CoA hydratase | 2,3-dehydroadipyl-CoA + H2O <-> (3S)-3-Hydroxyadipyl-CoA | cytosol | 4.2.1.17 | WP_068313030.1 or WP_068316160.1 | -
3-hydroxyadipyl-CoA dehydrogenase (NAD+) | (3S)-3-Hydroxyadipyl-CoA + NAD+ <-> H+ + NADH + 3-Oxoadipyl-CoA | cytosol | 1.1.1.35 | WP_068313030.1 | -
Phosphoglycolate phosphatase | 2-Phosphoglycolate + H2O -> Glycolate + Phosphate | cytosol | 3.1.3.18 | WP_068310923.1 or WP_068314013.1 or WP_068316527.1 or WP_068316634.1 or WP_082733822.1 | -
Glycolate oxidase | Glycolate + Ubiquinone-8 -> Glyoxylate + Ubiquinol-8 | cytosol | - | (WP_068318673.1 and WP_082734002.1) or (WP_068318671.1 and WP_068318673.1 and WP_082734002.1) | -
Glycolate oxidase | Glycolate + Menaquinone 8 -> Glyoxylate + Menaquinol 8 | cytosol | - | (WP_068318673.1 and WP_082734002.1) or (WP_068318671.1 and WP_068318673.1 and WP_082734002.1) | -
Glycolate oxidase | 2-Demethylmenaquinone 8 + Glycolate -> 2-Demethylmenaquinol 8 + Glyoxylate | cytosol | - | (WP_068318673.1 and WP_082734002.1) or (WP_068318671.1 and WP_068318673.1 and WP_082734002.1) | -
Phosphomannomutase | D-Mannose 1-phosphate <-> D-Mannose 6-phosphate | cytosol | 5.4.2.8 | WP_068317012.1 | -
Mannose 6-phosphate phosphatase | H2O + D-Mannose 6-phosphate -> D-Mannose + Phosphate | cytosol | - | WP_068318868.1 | -
Hexokinase (D-mannose:ATP) | ATP + D-Mannose -> ADP + H+ + D-Mannose 6-phosphate | cytosol | 2.7.1.7 | - | -
Sucrose hydrolyzing enzyme | H2O + Sucrose -> D-Fructose + D-Glucose | cytosol | 3.2.1.48 | WP_068311918.1 | -
Hexokinase (D-fructose:ATP) | ATP + D-Fructose -> ADP + D-Fructose 6-phosphate + H+ | cytosol | 2.7.1.4 | WP_068317029.1 | -
Uridine hydrolase | H2O + Uridine -> D-Ribose + Uracil | cytosol | 3.2.2.3 | WP_068315553.1 or WP_082733893.1 | -
Xylose isomerase | D-Xylose <-> D-Xylulose | cytosol | 5.3.1.5 | - | -
Xylulokinase | ATP + D-Xylulose -> ADP + H+ + D-Xylulose 5-phosphate | cytosol | 2.7.1.17 | WP_082733662.1 | -
Gamma-glutamyl-gamma aminobutyric acid dehydrogenase | Gamma-glutamyl-gamma-butyraldehyde + H2O + NADP+ <-> Gamma-glutamyl-gamma aminobutyric acid + 2 H+ + NADPH | cytosol | 1.2.1.- | - | -
Gamma-glutamyl-gamma-aminobutyric acid hydrolase | Gamma-glutamyl-gamma aminobutyric acid + H2O -> 4-Aminobutanoate + L-Glutamate | cytosol | 3.5.1.94 | - | -
Gamma glutamyl putrescine synthase | ATP + L-Glutamate + Putrescine -> ADP + Gamma-glutamyl-putrescine + H+ + Phosphate | cytosol | 6.3.1.11 | WP_068311948.1 | -
Gamma glutamyl putrescine oxidase | Gamma-glutamyl-putrescine + H2O + O2 -> Gamma-glutamyl-gamma-butyraldehyde + Hydrogen peroxide + Ammonium | cytosol | - | WP_068314616.1 | -

Subsystem: Alternate Carbon Metabolism